DTTP biosynthesis in Falco tinnunculus

Class: Pyrimidine metabolism. Proteins placed by automatic annotation (unreviewed entries).

Member: thymidylate synthase (EC 2.1.1.45). Genes: ENSFTIG00000009523.1 (A0A8C4ULC8)
  dUMP + (6R)-5,10-methylene-5,6,7,8-tetrahydrofolate = 7,8-dihydrofolate + dTMP [RHEA:12104]
